Vitamin B2 metabolism in Metakosakonia massiliensis JC163
Subsystem of AGORA2 Metakosakonia massiliensis JC163, a genome-scale metabolic model of Metakosakonia massiliensis JC163, version 2.01. It holds 12 reactions and 13 genes.
Reactions are grouped by the subsystem they have in other AGORA2 strains.

1. 3,4-Dihydroxy-2-butanone-4-phosphate synthase, EC 4.1.99.12
   D-ribulose 5-phosphate(2-) -> 3,4-dihydroxy-2-butanone 4-phosphate + Formate + H+  (cytoplasm)
   Genes: Metakosakonia_massiliensis_JC163.RAST.CDS.2413 and Metakosakonia_massiliensis_JC163.RAST.CDS.994

2. riboflavin synthase, EC 2.5.1.9
   4-(1-D-Ribitylamino)-5-aminouracil + 3,4-dihydroxy-2-butanone 4-phosphate -> 6,7-Dimethyl-8-(1-D-ribityl)lumazine + 2 H2O + phosphate  (cytoplasm)
   Genes: Metakosakonia_massiliensis_JC163.RAST.CDS.4392

3. riboflavin synthase, EC 2.5.1.9
   2 6,7-Dimethyl-8-(1-D-ribityl)lumazine -> 4-(1-D-Ribitylamino)-5-aminouracil + Riboflavin  (cytoplasm)
   Genes: Metakosakonia_massiliensis_JC163.RAST.CDS.1399

4. Riboflavin Kinase, EC 2.7.1.26
   ATP + Riboflavin -> ADP + FMN + H+  (cytoplasm)
   Genes: Metakosakonia_massiliensis_JC163.RAST.CDS.3435 and Metakosakonia_massiliensis_JC163.RAST.CDS.3435

5. FMN Adenylyltransferase, EC 2.7.7.2
   ATP + FMN + H+ -> FAD + Diphosphate  (cytoplasm)
   Genes: Metakosakonia_massiliensis_JC163.RAST.CDS.3435 and Metakosakonia_massiliensis_JC163.RAST.CDS.3435

6. Ferroxidase, EC 1.16.3.1
   4 Fe2+ + 4 H+ + O2 -> 4 Fe3+ + 2 H2O  (cytoplasm)
   Genes: Metakosakonia_massiliensis_JC163.RAST.CDS.1900

7. GTP cyclohydrolase II, EC 3.5.4.25
   GTP + 3 H2O -> 2,5-Diamino-6-hydroxy-4-(5-phosphoribosylamino)-pyrimidine + Formate + 2 H+ + Diphosphate  (cytoplasm)
   Genes: Metakosakonia_massiliensis_JC163.RAST.CDS.994

8. diaminohydroxyphosphoribosylaminopyrimidine deaminase, EC 3.5.4.26
   2,5-Diamino-6-hydroxy-4-(5-phosphoribosylamino)-pyrimidine + H2O + H+ -> 5-Amino-6-(5-phosphoribosylamino)uracil + Ammonium  (cytoplasm)
   Genes: (Metakosakonia_massiliensis_JC163.RAST.CDS.4391 or Metakosakonia_massiliensis_JC163.RAST.CDS.4390) and (Metakosakonia_massiliensis_JC163.RAST.CDS.4390 or Metakosakonia_massiliensis_JC163.RAST.CDS.4391)

9. 5-amino-6-(5-phosphoribosylamino)uracil reductase, EC 1.1.1.193
   5-Amino-6-(5-phosphoribosylamino)uracil + H+ + NADPH -> 5-Amino-6-(5-phosphoribitylamino)uracil + NADP+  (cytoplasm)
   Genes: Metakosakonia_massiliensis_JC163.RAST.CDS.4391 or Metakosakonia_massiliensis_JC163.RAST.CDS.4390

10. pyrimidine phosphatase, EC 3.1.3.-
   5-Amino-6-(5-phosphoribitylamino)uracil + H2O -> 4-(1-D-Ribitylamino)-5-aminouracil + phosphate  (cytoplasm)

11. GTP diphosphokinase, EC 2.7.6.5
   ATP + GTP -> AMP + Guanosine 3-diphosphate 5-triphosphate + H+  (cytoplasm)
   Genes: Metakosakonia_massiliensis_JC163.RAST.CDS.2673 or Metakosakonia_massiliensis_JC163.RAST.CDS.3698

12. 5-Nucleotidase (dTMP), EC 3.1.3.35, 3.1.3.5, 3.1.3.89
   H2O + NMN -> phosphate + N-Ribosylnicotinamide  (cytoplasm)
   Genes: Metakosakonia_massiliensis_JC163.RAST.CDS.4492 or Metakosakonia_massiliensis_JC163.RAST.CDS.4493 or Metakosakonia_massiliensis_JC163.RAST.CDS.3026

Genes: Metakosakonia_massiliensis_JC163.RAST.CDS.4391, Metakosakonia_massiliensis_JC163.RAST.CDS.4390, Metakosakonia_massiliensis_JC163.RAST.CDS.2413, Metakosakonia_massiliensis_JC163.RAST.CDS.994, Metakosakonia_massiliensis_JC163.RAST.CDS.1900, Metakosakonia_massiliensis_JC163.RAST.CDS.3435, Metakosakonia_massiliensis_JC163.RAST.CDS.2673, Metakosakonia_massiliensis_JC163.RAST.CDS.3698, Metakosakonia_massiliensis_JC163.RAST.CDS.4492, Metakosakonia_massiliensis_JC163.RAST.CDS.4493, Metakosakonia_massiliensis_JC163.RAST.CDS.3026, Metakosakonia_massiliensis_JC163.RAST.CDS.4392, Metakosakonia_massiliensis_JC163.RAST.CDS.1399